Citrate cycle (TCA cycle) - Perognathus longimembris pacificus (Pacific pocket mouse)
KEGG pathway plop00020
Organism: Perognathus longimembris pacificus (Pacific pocket mouse) (Eukaryotes > Animals > Mammals > Rodents)
Projected from a reference pathway through KEGG orthologs, so not all of it need apply to this organism.
Class: Metabolism > Carbohydrate metabolism

[Citrate cycle (TCA cycle, Krebs cycle) (module M00009, complete in this genome)]
Step 1: Acetyl-CoA + Oxaloacetate <=> Citrate. Citrate + CoA <=> Acetyl-CoA + H2O + Oxaloacetate (R00351, EC 2.3.3.1). Catalysed by citrate synthase: Cs (125362833).
Step 2: Citrate <=> Isocitrate. Citrate <=> cis-Aconitate + H2O (R01325, EC 4.2.1.3). Catalysed by aconitate hydratase: Aco2 (125357846), Aco1 (125362348). Then: Isocitrate <=> cis-Aconitate + H2O (R01900, EC 4.2.1.3). Catalysed by aconitate hydratase: Aco2, Aco1. Alternatively: Citrate <=> Isocitrate (R01324, EC 4.2.1.3). Catalysed by aconitate hydratase: Aco2, Aco1.
Step 3: Isocitrate => 2-Oxoglutarate. Isocitrate + NADP+ <=> Oxalosuccinate + NADPH + H+ (R01899, EC 1.1.1.42). Catalysed by isocitrate dehydrogenase: Idh1 (125350346), Idh2 (125367898). Then: Oxalosuccinate <=> 2-Oxoglutarate + CO2 (R00268, EC 1.1.1.42). Catalysed by isocitrate dehydrogenase: Idh1, Idh2. Alternatively: Isocitrate + NADP+ <=> 2-Oxoglutarate + CO2 + NADPH + H+ (R00267, EC 1.1.1.42). Catalysed by isocitrate dehydrogenase: Idh1, Idh2. Alternatively: Isocitrate + NAD+ <=> 2-Oxoglutarate + CO2 + NADH + H+ (R00709, EC 1.1.1.41). Catalysed by isocitrate dehydrogenase (NAD+): Idh3g (125343462), Idh3b (125353716), 125361877, Idh3a (125368394), 125368396.
Step 4: 2-Oxoglutarate + Enzyme N6-(lipoyl)lysine => [Dihydrolipoyllysine-residue succinyltransferase] S-succinyldihydrolipoyllysine. 2-Oxoglutarate + Thiamin diphosphate <=> 3-Carboxy-1-hydroxypropyl-ThPP + CO2 (R00621, EC 1.2.4.2). Catalysed by 2-oxoglutarate dehydrogenase E1 component: Ogdhl (125346598), Ogdh (125346620). Then: 3-Carboxy-1-hydroxypropyl-ThPP + Enzyme N6-(lipoyl)lysine <=> [Dihydrolipoyllysine-residue succinyltransferase] S-succinyldihydrolipoyllysine + Thiamin diphosphate (R03316, EC 1.2.4.2). Catalysed by 2-oxoglutarate dehydrogenase E1 component: Ogdhl, Ogdh. Alternatively: 2-Oxoglutarate + Enzyme N6-(lipoyl)lysine <=> [Dihydrolipoyllysine-residue succinyltransferase] S-succinyldihydrolipoyllysine + CO2 (R01700, EC 1.2.4.2). Catalysed by 2-oxoglutarate dehydrogenase E1 component: Ogdhl, Ogdh.
Step 5: [Dihydrolipoyllysine-residue succinyltransferase] S-succinyldihydrolipoyllysine <=> Succinyl-CoA + Enzyme N6-(dihydrolipoyl)lysine. Succinyl-CoA + Enzyme N6-(dihydrolipoyl)lysine <=> CoA + [Dihydrolipoyllysine-residue succinyltransferase] S-succinyldihydrolipoyllysine (R02570, EC 2.3.1.61). Catalysed by 2-oxoglutarate dehydrogenase E2 component (dihydrolipoamide succinyltransferase): Dlst (125362881).
Step 6: Enzyme N6-(dihydrolipoyl)lysine <=> Enzyme N6-(lipoyl)lysine. Enzyme N6-(dihydrolipoyl)lysine + NAD+ <=> Enzyme N6-(lipoyl)lysine + NADH + H+ (R07618, EC 1.8.1.4). Catalysed by dihydrolipoyl dehydrogenase: Dld (125346880).
Step 7: Succinyl-CoA <=> Succinate. GTP + Succinate + CoA <=> GDP + Orthophosphate + Succinyl-CoA (R00432, EC 6.2.1.4). Catalysed by succinyl-CoA synthetase alpha subunit: Suclg1 (125356239); succinyl-CoA synthetase beta subunit: Sucla2 (125348271), Suclg2 (125358735). Alternatively: ITP + Succinate + CoA <=> IDP + Orthophosphate + Succinyl-CoA (R00727, EC 6.2.1.4). Catalysed by succinyl-CoA synthetase alpha subunit: Suclg1; succinyl-CoA synthetase beta subunit: Sucla2, Suclg2.
Step 8: Succinate <=> Fumarate. Quinone + Succinate <=> Hydroquinone + Fumarate (R02164, EC 1.3.5.1). Catalysed by succinate dehydrogenase (ubiquinone) flavoprotein subunit: Sdha (125367785); succinate dehydrogenase (ubiquinone) iron-sulfur subunit: Sdhb (125354637); succinate dehydrogenase (ubiquinone) cytochrome b560 subunit: Sdhc (125359193); succinate dehydrogenase (ubiquinone) membrane anchor subunit: Sdhd (125349581).
Step 9: Fumarate <=> (S)-Malate. (S)-Malate <=> Fumarate + H2O (R01082, EC 4.2.1.2). Catalysed by fumarate hydratase, class II: Fh (125359246).
Step 10: (S)-Malate <=> Oxaloacetate. (S)-Malate + NAD+ <=> Oxaloacetate + NADH + H+ (R00342, EC 1.1.1.37). Catalysed by malate dehydrogenase: Mdh1 (125356249); malate dehydrogenase: Mdh2 (125368146).

[Pyruvate oxidation, pyruvate => acetyl-CoA (module M00307, complete in this genome)]
Step 1: Pyruvate + Thiamin diphosphate => 2-(alpha-Hydroxyethyl)thiamine diphosphate. Pyruvate + Thiamin diphosphate <=> 2-(alpha-Hydroxyethyl)thiamine diphosphate + CO2 (R00014, EC 1.2.4.1). Catalysed by pyruvate dehydrogenase E1 component subunit alpha: Pdha2 (125341583), Pdha1 (125343333); pyruvate dehydrogenase E1 component subunit beta: Pdhb (125358684).
Step 2: 2-(alpha-Hydroxyethyl)thiamine diphosphate + Enzyme N6-(lipoyl)lysine <=> [Dihydrolipoyllysine-residue acetyltransferase] S-acetyldihydrolipoyllysine + Thiamin diphosphate (R03270, EC 1.2.4.1). Catalysed by pyruvate dehydrogenase E1 component subunit alpha: Pdha2, Pdha1; pyruvate dehydrogenase E1 component subunit beta: Pdhb.
Step 3: [Dihydrolipoyllysine-residue acetyltransferase] S-acetyldihydrolipoyllysine <=> Acetyl-CoA + Enzyme N6-(dihydrolipoyl)lysine. Acetyl-CoA + Enzyme N6-(dihydrolipoyl)lysine <=> CoA + [Dihydrolipoyllysine-residue acetyltransferase] S-acetyldihydrolipoyllysine (R02569, EC 2.3.1.12). Catalysed by pyruvate dehydrogenase E2 component (dihydrolipoyllysine-residue acetyltransferase): 125342378, Dlat (125349575).
- Alternative to steps 1-3: Pyruvate => Acetyl-CoA. Pyruvate + CoA + NAD+ <=> Acetyl-CoA + CO2 + NADH + H+ (R00209, EC 1.2.1.104). Catalysed by pyruvate dehydrogenase E1 component subunit alpha: Pdha2, Pdha1; pyruvate dehydrogenase E1 component subunit beta: Pdhb; dihydrolipoyl dehydrogenase: Dld; pyruvate dehydrogenase E2 component (dihydrolipoyllysine-residue acetyltransferase): 125342378, Dlat.
Step 4: Enzyme N6-(dihydrolipoyl)lysine <=> Enzyme N6-(lipoyl)lysine. Reaction R07618 (Dld), as in step 6 of module M00009.

[Further reactions]
- Acetyl-CoA + Oxaloacetate <=> Citrate. ATP + Citrate + CoA <=> ADP + Orthophosphate + Acetyl-CoA + Oxaloacetate (R00352, EC 2.3.3.8). Catalysed by ATP citrate (pro-S)-lyase: Acly (125365219).
- Oxaloacetate => Phosphoenolpyruvate. GTP + Oxaloacetate <=> GDP + Phosphoenolpyruvate + CO2 (R00431, EC 4.1.1.32). Catalysed by phosphoenolpyruvate carboxykinase (GTP): Pck1 (125353913), Pck2 (125363475).
- Oxaloacetate => Phosphoenolpyruvate. ITP + Oxaloacetate <=> IDP + Phosphoenolpyruvate + CO2 (R00726, EC 4.1.1.32). Catalysed by phosphoenolpyruvate carboxykinase (GTP): Pck1, Pck2.
- Pyruvate => Oxaloacetate. ATP + Pyruvate + HCO3- <=> ADP + Orthophosphate + Oxaloacetate (R00344, EC 6.4.1.1). Catalysed by pyruvate carboxylase: Pc (125362661).

[Modules complete in this genome]
- Citrate cycle, first carbon oxidation, oxaloacetate => 2-oxoglutarate (M00010)
- Citrate cycle, second carbon oxidation, 2-oxoglutarate => oxaloacetate (M00011)
- Citrate cycle (TCA cycle, Krebs cycle) (M00009)
- Pyruvate oxidation, pyruvate => acetyl-CoA (M00307)
